A KEGG organism pathway
Organism: Collimonas fungivorans (Prokaryotes > Bacteria > Betaproteobacteria > Collimonas)
Genes are placed on KEGG's reference pathway by orthology. The organism may not use every step.

[Reactions]
  L-Glutamate => L-Glutamyl 5-phosphate. ATP + L-Glutamate <=> ADP + L-Glutamyl 5-phosphate (R00239, EC 2.7.2.11). Catalysed by glutamate 5-kinase: proB (CFU_3896).
  L-Glutamyl 5-phosphate => L-Glutamate 5-semialdehyde. L-Glutamate 5-semialdehyde + Orthophosphate + NADP+ <=> L-Glutamyl 5-phosphate + NADPH + H+ (R03313, EC 1.2.1.41). Catalysed by glutamate-5-semialdehyde dehydrogenase: proA (CFU_3861).

Name of this pathway: Carbapenem biosynthesis - Collimonas fungivorans
KEGG pathway cfu00332
Class: Metabolism > Biosynthesis of other secondary metabolites
